A KEGG organism pathway
Organism: Malus sylvestris (European crab apple) (Eukaryotes > Plants > Eudicots > Rose family)
Derived from the reference map by orthology, which does not show that the pathway is active here.

[Reaction sequence 1]
Step 1: L-Serine => O-Acetyl-L-serine. L-Serine + Acetyl-CoA <=> O-Acetyl-L-serine + CoA (R00586, EC 2.3.1.30). Catalysed by serine O-acetyltransferase: 126589966, 126590551, 126599093, 126602358, 126613723, 126615537.
Step 2: O-Acetyl-L-serine + Hydrogen sulfide => L-Cysteine. O-Acetyl-L-serine + Hydrogen sulfide <=> L-Cysteine + Acetate (R00897, EC 2.5.1.47). Catalysed by cysteine synthase: 126591078, 126592862, 126596040, 126608561, 126616039, 126620136, 126620138, OASB (126625963); L-3-cyanoalanine synthase/ cysteine synthase: LOC126629085 (126629085), LOC126632106 (126632106).

[Further reactions]
- Sulfate <=> Adenylyl sulfate. ATP + Sulfate <=> Diphosphate + Adenylyl sulfate (R00529, EC 2.7.7.4). Catalysed by 3'-phosphoadenosine 5'-phosphosulfate synthase: 126596919, 126603143, APS1 (126607238), 126633443.
- Adenylyl sulfate => 3'-Phosphoadenylyl sulfate. ATP + Adenylyl sulfate <=> ADP + 3'-Phosphoadenylyl sulfate (R00509, EC 2.7.1.25). Catalysed by adenylylsulfate kinase: 126587534, 126594270, 126601009, 126603528, 126609350, 126624649; 3'-phosphoadenosine 5'-phosphosulfate synthase: 126596919, 126603143, APS1, 126633443.
- 3'-Phosphoadenylyl sulfate => Adenylyl sulfate. 3'-Phosphoadenylyl sulfate + H2O <=> Adenylyl sulfate + Orthophosphate (R00508, EC 3.1.3.7). Catalysed by 3'(2'), 5'-bisphosphate nucleotidase: 126584552, 126591547, 126623508; 3'(2'), 5'-bisphosphate nucleotidase / inositol polyphosphate 1-phosphatase: SAL1 (126617864).
- O-Succinyl-L-homoserine + Hydrogen sulfide => Succinate + L-Homocysteine. O-Succinyl-L-homoserine + Hydrogen sulfide <=> L-Homocysteine + Succinate (R01288, EC 2.5.1.48). Catalysed by cystathionine gamma-synthase: 126583738, 126612033.
- S-Sulfanylglutathione => Sulfite. S-Sulfanylglutathione + Oxygen + H2O <=> Glutathione + Sulfite (R08678, EC 1.13.11.18). Catalysed by sulfur dioxygenase: 126611155.
- Methanethiol => Hydrogen sulfide. Methanethiol + Oxygen + H2O <=> Hydrogen sulfide + Formaldehyde + Hydrogen peroxide (R01851, EC 1.8.3.4). Catalysed by methanethiol oxidase: SBP2 (126618717).
- Thiosulfate => Sulfite. Thiosulfate + Cyanide ion <=> Sulfite + Thiocyanate (R01931, EC 2.8.1.1). Catalysed by thiosulfate/3-mercaptopyruvate sulfurtransferase: 126586371, 126624538.

This pathway is Sulfur metabolism - Malus sylvestris (European crab apple).
KEGG pathway msyl00920
Class: Metabolism > Energy metabolism

[Modules complete in this genome]
- Cysteine biosynthesis, serine => cysteine (M00021)
- Assimilatory sulfate reduction, plants, sulfate => H2S (M00987)
